EMBL GEMs Kitasatospora azatica KCTC 9699: Fatty acid synthesis
Organism: Kitasatospora azatica KCTC 9699
3 reactions and 2 genes.
The model file names no subsystems; reactions are grouped by the subsystem or pathway that their identifiers have in BiGG, VMH, KEGG or MetaCyc, so a group may be only a fragment of its pathway.

reaction | equation | compartment | EC | gene rule | PMID
KAS13: B-ketoacyl synthetase (octadecanoate) | Acetyl-CoA + 23 H+ + 8 Malonyl-CoA + 16 NADPH => 8 CO2 + 9 CoA + 7 H2O + 16 NADP+ + Octadecanoate (n-C18:0) | cytosol | 2.3.1.41 | WP_035847368.1 and WP_035849435.1 | -
KAS17: B-ketoacyl synthetase (n-C18:1) | Acetyl-CoA + 22 H+ + 8 Malonyl-CoA + 15 NADPH => 8 CO2 + 9 CoA + 7 H2O + 15 NADP+ + Octadecenoate (n-C18:1) | cytosol | - | WP_035847368.1 and WP_035849435.1 | -
KAS7: B-ketoacyl synthetase (n-C16:1) | Acetyl-CoA + 19 H+ + 7 Malonyl-CoA + 13 NADPH => 7 CO2 + 8 CoA + 6 H2O + Hexadecenoate (n-C16:1) + 13 NADP+ | cytosol | - | WP_035847368.1 and WP_035849435.1 | -